Acetoin degradation in Amycolatopsis dendrobii

Class: Ketone degradation. Proteins placed by automatic annotation (unreviewed entries).

Other members. Genes: H4281_11225 (A0A7W3ZAH5)
